Biotin biosynthesis in Miniimonas S16

Genome GCF_003074035.1 (Actinomycetota); 2 of 8 orthologous groups present.

- UbiE, Ubiquinone/menaquinone biosynthesis C-methylase UbiE/MenG (COG2226): DCS86_RS00005 (WP_234417591.1, 250 aa), DCS86_RS01355 (WP_108717515.1, 269 aa), DCS86_RS03390 (WP_108717824.1, 265 aa), DCS86_RS11685 (WP_108719131.1, 230 aa), DCS86_RS16830 (WP_199916568.1, 274 aa)
- BirA2, Biotin-protein ligase (COG0340; EC 6.3.4.15): DCS86_RS04405 (WP_108717984.1, 348 aa)
  biotin + L-lysyl-[protein] + ATP = N(6)-biotinyl-L-lysyl-[protein] + AMP + diphosphate + H(+)
Not found in this genome: CypX (COG2124), BioW (COG1424), BioF (COG0156), BioA (COG0161), BioD (COG0132), BioB (COG0502)
